A KEGG organism pathway
Organism: Pseudobacillus badius (Prokaryotes > Bacteria > Bacilli > Pseudobacillus)
Genes are placed on KEGG's reference pathway by orthology. The organism may not use every step.

[Reactions]
* Chorismate <=> Isochorismate (R01717, EC 5.4.4.2). Catalysed by menaquinone-specific isochorismate synthase: K7T73_15190.
* N-Citryl-spermidine => N8,N'8-Citryl-bis(spermidine). N-Citryl-spermidine + Spermidine + ATP <=> N8,N'8-Citryl-bis(spermidine) + AMP + Diphosphate (R12598, EC 6.3.2.-). Catalysed by 3,4-dihydroxybenzoyl-citryl-spermidine/N-citryl-spermidine--spermidine ligase: K7T73_21435.
* N1-(3,4-Dihydroxybenzoyl)-N8-citryl spermidine => N1-(3,4-Dihydroxybenzoyl)-N8,N'8-citryl-bis(spermidine). N1-(3,4-Dihydroxybenzoyl)-N8-citryl spermidine + Spermidine + ATP <=> N1-(3,4-Dihydroxybenzoyl)-N8,N'8-citryl-bis(spermidine) + AMP + Diphosphate (R12599, EC 6.3.2.-). Catalysed by 3,4-dihydroxybenzoyl-citryl-spermidine/N-citryl-spermidine--spermidine ligase: K7T73_21435.

Name of this pathway: Biosynthesis of siderophore group nonribosomal peptides - Pseudobacillus badius
KEGG pathway bbad01053
Class: Metabolism > Metabolism of terpenoids and polyketides
